A KEGG organism pathway
Organism: Kaistella antarctica (Prokaryotes > Bacteria > Bacteroidota > Kaistella)
Genes are placed on KEGG's reference pathway by orthology. The organism may not use every step.
Only part of this genome's gene assignments is listed here.

[Interactions and regulation (reference wiring, genes placed by orthology)]
ybbD indirectly inhibits blaI.
blaI represses expression of per1.
per1 inhibits beta-Lactam antibiotics.
beta-Lactam antibiotics inhibits mrcA, ftsI, penA and the complex of swrC_1/bepE + bepF_1/bepF_2 + oprM.

[Genes]
ybbD (NCTC13489_02438): beta-N-acetylhexosaminidase [K01207; EC 3.2.1.52]
blaI (NCTC13489_00813): BlaI family transcriptional regulator, penicillinase repressor [K02171]
bepF_1 (NCTC13489_00139): membrane fusion protein, multidrug efflux system [K03585]
bepF_2 (NCTC13489_01955): membrane fusion protein, multidrug efflux system [K03585]
penA (NCTC13489_02238): cell division protein FtsI (penicillin-binding protein 3) [K03587; EC 3.4.16.4]
mrcA (NCTC13489_02136): penicillin-binding protein 1A [K05366; EC 2.4.99.28, 3.4.16.4]
ftsI (NCTC13489_02121): penicillin-binding protein 2 [K05515; EC 3.4.16.4]
per1 (NCTC13489_00487): beta-lactamase class A [K17836; EC 3.5.2.6]
swrC_1 (NCTC13489_00138): multidrug efflux pump [K18138]
bepE (NCTC13489_01954): multidrug efflux pump [K18138]
oprM (NCTC13489_01953): outer membrane protein, multidrug efflux system [K18139]

Name of this pathway: beta-Lactam resistance - Kaistella antarctica
KEGG pathway cant01501
Class: Human Diseases > Drug resistance: antimicrobial
